KDO(2)-lipid A biosynthesis in Desulfarculus baarsii DSM 2075

Class: Glycolipid biosynthesis. Proteins placed by automatic annotation (unreviewed entries).

Other members. Genes: acpP (Deba_2387, E1QJK6)
